Organism: Thalassomonas viridans XOM25, genome GCF_000948985.2 (Gammaproteobacteria); 1 of 4 orthologous groups of one pathway present.

- FhaC, Two-partner (type Vb) secretion system  protein, HlyB/FhaC/ShlB/HecB family (COG2831): SG34_RS31785 (WP_274038636.1, 573 aa)
Not found in this genome: TamB (COG2911), Hia (COG5295), EstA (COG5571)

Pathway or system: Type V secretion system.
